Organism: Zoysia japonica ssp. nagirizaki
Source: MapMan bin assignment (PLAZA 5.0)

Genes assigned to this bin (2):
- Zjn_sc00196.1.g00090.1.sm.mkhc
- Zjn_sc00066.1.g01540.1.sm.mkhc

MapMan bin: Protein homeostasis > protein quality control > plastidial Hsp70 chaperone system > co-chaperone (Hsp40)
Identifier: 19.1.4.2
Parent bin: Protein homeostasis > protein quality control > plastidial Hsp70 chaperone system
